Mureine biosynthesis in Duncaniella sp. C9

Genome GCF_004803935.1 (Bacteroidota); 10 of 11 orthologous groups present.

- MurA, UDP-N-acetylglucosamine enolpyruvyl transferase (COG0766; EC 2.5.1.7): E7745_RS09720 (WP_107031873.1, 436 aa)
- MurB, UDP-N-acetylmuramate dehydrogenase (COG0812; 1.3.1.98): E7745_RS09725 (WP_168182081.1, 341 aa)
- MurC, UDP-N-acetylmuramate-alanine ligase (COG0773; EC 6.3.2.8): E7745_RS03845 (WP_136408336.1, 461 aa)
- MurD, UDP-N-acetylmuramoylalanine-D-glutamate ligase (COG0771; EC 6.3.2.9): E7745_RS03830 (WP_136408334.1, 452 aa)
- MurE, UDP-N-acetylmuramyl tripeptide synthase (COG0769; EC 6.3.2.13): E7745_RS03820 (WP_123399549.1, 490 aa)
- MurF, UDP-N-acetylmuramyl pentapeptide synthase (COG0770; EC 6.3.2.10): E7745_RS09980 (WP_136408767.1, 825 aa), E7745_RS10130 (WP_124075967.1, 527 aa)
- Rfe, UDP-N-acetylmuramyl pentapeptide phosphotransferase/UDP-N-acetylglucosamine-1-phosphate transferase (COG0472; EC 2.7.8.13): E7745_RS03825 (WP_107031107.1, 421 aa), E7745_RS04350 (WP_240597733.1, 357 aa)
- MurG, UDP-N-acetylglucosamine:LPS N-acetylglucosamine transferase (COG0707; EC 2.4.1.227): E7745_RS03840 (WP_136408335.1, 372 aa)
- DdlA, D-alanine-D-alanine ligase (COG1181; EC 6.3.2.4): E7745_RS10125 (WP_124075968.1, 399 aa)
- Alr, Alanine racemase (COG0787; EC 5.1.1.1): E7745_RS09980 (WP_136408767.1, 825 aa)
Not found in this genome: MurI (COG0796)
